KDO(2)-lipid A biosynthesis in Aquella oligotrophica

Class: Glycolipid biosynthesis. Proteins placed by automatic annotation (unreviewed entries).

Other members. Genes: acpP (CUN60_05975, A0A2I7N5Z9)
